A KEGG organism pathway
Organism: Methanosarcina acetivorans (Prokaryotes > Archaea > Methanobacteriota > Methanosarcina)
Genes are placed on KEGG's reference pathway by orthology. The organism may not use every step.

Reaction sequence 1
1. GTP => (8S)-3',8-Cyclo-7,8-dihydroguanosine 5'-triphosphate. GTP + S-Adenosyl-L-methionine + Reduced acceptor <=> (8S)-3',8-Cyclo-7,8-dihydroguanosine 5'-triphosphate + 5'-Deoxyadenosine + L-Methionine + Acceptor (R09394, EC 4.1.99.22). Catalysed by GTP 3',8-cyclase: moaA (MA_0105).
2. (8S)-3',8-Cyclo-7,8-dihydroguanosine 5'-triphosphate => Precursor Z. (8S)-3',8-Cyclo-7,8-dihydroguanosine 5'-triphosphate + H2O <=> Precursor Z + Diphosphate (R11372, EC 4.6.1.17). Catalysed by cyclic pyranopterin monophosphate synthase: moaC (MA_1168).
3. Precursor Z => Molybdopterin. Precursor Z + 2 Thiocarboxy-[sulfur-carrier protein] <=> Molybdopterin + 2 Sulfur-carrier protein (R09395, EC 2.8.1.12). Catalysed by molybdopterin synthase catalytic subunit: mobB (MA_1978).
4. Molybdopterin => Adenylated molybdopterin. ATP + Molybdopterin <=> Diphosphate + Adenylated molybdopterin (R09726, EC 2.7.7.75). Catalysed by molybdopterin adenylyltransferase: moaB (MA_0187).
5. Adenylated molybdopterin => Molybdoenzyme molybdenum cofactor. Adenylated molybdopterin + Molybdate <=> Molybdoenzyme molybdenum cofactor + AMP + H2O (R09735, EC 2.10.1.1). Catalysed by molybdopterin molybdotransferase: MA_4087, moeA (MA_4350).

Further reactions
7,8-Dihydroneopterin 3'-triphosphate => 7,8-Dihydroneopterin. 7,8-Dihydroneopterin 3'-triphosphate + 3 H2O <=> 7,8-Dihydroneopterin + 3 Orthophosphate (R04620, EC 3.1.3.1). Catalysed by alkaline phosphatase: phoA (MA_4354).
7,8-Dihydroneopterin => 6-(Hydroxymethyl)-7,8-dihydropterin. 7,8-Dihydroneopterin <=> Glycolaldehyde + 6-(Hydroxymethyl)-7,8-dihydropterin (R03504, EC 4.1.2.25). Catalysed by dihydroneopterin aldolase: MA_0117.
6-(Hydroxymethyl)-7,8-dihydropterin => 6-Hydroxymethyl-7,8-dihydropterin diphosphate. ATP + 6-(Hydroxymethyl)-7,8-dihydropterin <=> AMP + 6-Hydroxymethyl-7,8-dihydropterin diphosphate (R03503, EC 2.7.6.3). Catalysed by 2-amino-4-hydroxy-6-hydroxymethyldihydropteridine diphosphokinase: MA_2430.
6-(Hydroxymethyl)-7,8-dihydropterin => Dihydropteroate. 6-(Hydroxymethyl)-7,8-dihydropterin + 4-Aminobenzoate <=> Dihydropteroate + H2O (R03066, EC 2.5.1.15). Catalysed by dihydropteroate synthase: dhpS (MA_3516).
6-Hydroxymethyl-7,8-dihydropterin diphosphate => Dihydropteroate. 6-Hydroxymethyl-7,8-dihydropterin diphosphate + 4-Aminobenzoate <=> Diphosphate + Dihydropteroate (R03067, EC 2.5.1.15). Catalysed by dihydropteroate synthase: dhpS.
7,8-Dihydroneopterin 3'-triphosphate => 6-Carboxy-5,6,7,8-tetrahydropterin. 7,8-Dihydroneopterin 3'-triphosphate + H2O <=> 6-Carboxy-5,6,7,8-tetrahydropterin + Acetaldehyde + Triphosphate (R09959, EC 4.1.2.50). Catalysed by 6-pyruvoyltetrahydropterin/6-carboxytetrahydropterin synthase: ptpS (MA_0956), MA_4196.
6-Carboxy-5,6,7,8-tetrahydropterin => 7-Carboxy-7-carbaguanine. 6-Carboxy-5,6,7,8-tetrahydropterin <=> 7-Carboxy-7-carbaguanine + Ammonia (R10002, EC 4.3.99.3). Catalysed by 7-carboxy-7-deazaguanine synthase: MA_4197.
7-Carboxy-7-carbaguanine => 7-Cyano-7-carbaguanine. 2 ATP + Ammonia + 7-Carboxy-7-carbaguanine <=> 2 AMP + 2 Diphosphate + 7-Cyano-7-carbaguanine (R09978, EC 6.3.4.20). Catalysed by 7-cyano-7-deazaguanine synthase: exsB (MA_4199).
7,8-Dihydroneopterin 3'-triphosphate => 6-Pyruvoyltetrahydropterin. 7,8-Dihydroneopterin 3'-triphosphate <=> 6-Pyruvoyltetrahydropterin + Triphosphate (R04286, EC 4.2.3.12). Catalysed by 6-pyruvoyltetrahydropterin/6-carboxytetrahydropterin synthase: ptpS, MA_4196.
GTP => 7,8-Dihydroneopterin 2',3'-cyclic phosphate. GTP + H2O <=> 7,8-Dihydroneopterin 2',3'-cyclic phosphate + Formate + Diphosphate (R10348, EC 3.5.4.39). Catalysed by GTP cyclohydrolase IV: MA_4517.
4-(beta-D-Ribofuranosyl)aniline 5'-phosphate + 6-Hydroxymethyl-7,8-dihydropterin diphosphate => N-[(7,8-Dihydropterin-6-yl)methyl]-4-(beta-D-ribofuranosyl)aniline 5'-phosphate. 6-Hydroxymethyl-7,8-dihydropterin diphosphate + 4-(beta-D-Ribofuranosyl)aniline 5'-phosphate <=> N-[(7,8-Dihydropterin-6-yl)methyl]-4-(beta-D-ribofuranosyl)aniline 5'-phosphate + Diphosphate (R10339, EC 2.5.1.105). Catalysed by 7,8-dihydropterin-6-yl-methyl-4-(beta-D-ribofuranosyl)aminobenzene 5'-phosphate synthase: dhpS (MA_1946), MA_1962, MA_3419, MA_4405.
Molybdoenzyme molybdenum cofactor => Guanylyl molybdenum cofactor. Molybdoenzyme molybdenum cofactor + GTP <=> Guanylyl molybdenum cofactor + Diphosphate (R11581, EC 2.7.7.77). Catalysed by molybdenum cofactor guanylyltransferase: mobA (MA_1977).
5,6,7,8-Tetrahydromethanopterin => Tetrahydrosarcinapterin. ATP + 5,6,7,8-Tetrahydromethanopterin + L-Glutamate <=> ADP + Orthophosphate + Tetrahydrosarcinapterin (R09594, EC 6.3.2.33). Catalysed by tetrahydromethanopterin:alpha-L-glutamate ligase: rimK (MA_3268).
7,8-Dihydromethanopterin => 5,6,7,8-Tetrahydromethanopterin. 5,6,7,8-Tetrahydromethanopterin + Acceptor <=> 7,8-Dihydromethanopterin + Reduced acceptor (R10802, EC 1.5.99.15). Catalysed by dihydromethanopterin reductase (acceptor): MA_0696.
5-Phospho-alpha-D-ribose 1-diphosphate + 4-Hydroxybenzoate => 4-(beta-D-Ribofuranosyl)phenol 5'-phosphate. 5-Phospho-alpha-D-ribose 1-diphosphate + 4-Hydroxybenzoate <=> 4-(beta-D-Ribofuranosyl)phenol 5'-phosphate + CO2 + Diphosphate (R11102, EC 2.4.2.54). Catalysed by beta-ribofuranosylaminobenzene 5'-phosphate synthase: MA_0339, MA_4006.

This pathway is Folate biosynthesis - Methanosarcina acetivorans.
KEGG pathway mac00790
Class: Metabolism > Metabolism of cofactors and vitamins

Modules complete in this genome
Molybdenum cofactor biosynthesis, GTP => molybdenum cofactor (M00880)
